A KEGG organism pathway
Organism: Gordonia amarae (Prokaryotes > Bacteria > Actinomycetota > Gordonia)
Projected from a reference pathway through KEGG orthologs, so not all of it need apply to this organism.
Only part of this genome's gene assignments is listed here.

[Interactions and regulation (reference wiring, genes placed by orthology)]
Orthophosphate is linked to GII34_03830 [senX3] (relation type not given).
Potassium cation activates GII34_15595 [kdpD].
GII34_15595 [kdpD] activates GII34_15590 [kdpE] by phosphorylation.
GII34_15590 [kdpE] induces expression of kdpA and kdpB.
CO is linked to GII34_09915 [devS] (relation type not given).
Nitric oxide is linked to GII34_09915 [devS] (relation type not given).

[Genes]
GII34_20685: NAD-dependent malic enzyme [K00027; EC 1.1.1.38]
GII34_17770: nitrate reductase subunit alpha [K00370; EC 1.7.5.1, 1.7.99.-]
narH (GII34_17775): nitrate reductase subunit beta [K00371; EC 1.7.5.1, 1.7.99.-]
narI (GII34_17785): respiratory nitrate reductase subunit gamma [K00374; EC 1.7.5.1, 1.7.99.-]
GII34_05335: cytochrome ubiquinol oxidase subunit I [K00425; EC 7.1.1.7]
cydB (GII34_05340): cytochrome d ubiquinol oxidase subunit II [K00426; EC 7.1.1.7]
GII34_00680: thiolase domain-containing protein [K00626; EC 2.3.1.9]
GII34_01830: acetyl-CoA C-acetyltransferase [K00626; EC 2.3.1.9]
GII34_02935: acetyl-CoA C-acetyltransferase [K00626; EC 2.3.1.9]
GII34_07015: acetyl-CoA C-acetyltransferase [K00626; EC 2.3.1.9]
GII34_08760: acetyl-CoA C-acyltransferase [K00626; EC 2.3.1.9]
GII34_18835: thiolase domain-containing protein [K00626; EC 2.3.1.9]
GII34_18855: steroid 3-ketoacyl-CoA thiolase [K00626; EC 2.3.1.9]
GII34_18960: acetyl-CoA C-acetyltransferase [K00626; EC 2.3.1.9]
GII34_19890: acetyl-CoA C-acyltransferase [K00626; EC 2.3.1.9]
GII34_19985: acetyl-CoA C-acyltransferase [K00626; EC 2.3.1.9]
GII34_20400: acetyl-CoA C-acyltransferase [K00626; EC 2.3.1.9]
GII34_09560: [protein-PII] uridylyltransferase [K00990; EC 2.7.7.59]
GII34_10150: alkaline phosphatase [K01113; EC 3.1.3.1]
glsA (GII34_08740): glutaminase A [K01425; EC 3.5.1.2]
kdpA (GII34_15610): potassium-transporting ATPase potassium-binding subunit [K01546]
kdpB (GII34_15605): potassium-transporting ATPase subunit KdpB [K01547; EC 7.2.2.6]
GII34_02855: CoA ester lyase [K01644; EC 4.1.3.34]
GII34_04790: CoA ester lyase [K01644; EC 4.1.3.34]
GII34_06325: CoA ester lyase [K01644; EC 4.1.3.34]
GII34_06350: CoA ester lyase [K01644; EC 4.1.3.34]
glnT (GII34_01325): type III glutamate--ammonia ligase [K01915; EC 6.3.1.2]
GII34_06055: glutamine synthetase type III [K01915; EC 6.3.1.2]
glnA (GII34_14650): type I glutamate--ammonia ligase [K01915; EC 6.3.1.2]
glnA (GII34_14675): type I glutamate--ammonia ligase [K01915; EC 6.3.1.2]
GII34_12335: heme A synthase [K02259; EC 1.17.99.9]
GII34_02450: TadA family conjugal transfer-associated ATPase [K02283; EC 7.4.2.8]
dnaA (GII34_00005): chromosomal replication initiator protein [K02313]
GII34_08240: trypsin-like serine protease [K04771; EC 3.4.21.107]
uraH (GII34_08080): hydroxyisourate hydrolase [K07127; EC 3.5.2.17]
GII34_15595: DUF4118 domain-containing protein [K07646; EC 2.7.13.3]
GII34_18365: HAMP domain-containing protein [K07653; EC 2.7.13.3]
GII34_17385: HAMP domain-containing protein [K07654; EC 2.7.13.3]
GII34_15590: response regulator [K07667]
GII34_09915: GAF domain-containing protein [K07682; EC 2.7.13.3]
GII34_03830: two-component sensor histidine kinase [K07768; EC 2.7.13.3]
GII34_06375: two-component sensor histidine kinase [K07778; EC 2.7.13.3]
GII34_20430: histidine kinase [K07778; EC 2.7.13.3]
GII34_10265: D-alanyl-D-alanine dipeptidase [K08641; EC 3.4.13.22]
GII34_02395: cyclic nucleotide-binding domain-containing protein [K10914]
GII34_10035: iron chelate uptake ABC transporter family permease subunit [K11602]
GII34_10030: ATP-binding cassette domain-containing protein [K11603; EC 7.2.2.5]
GII34_14810: low molecular weight phosphotyrosine protein phosphatase [K25307; EC 3.1.3.48]

This pathway is Two-component system - Gordonia amarae.
KEGG pathway gam02020
Class: Environmental Information Processing > Signal transduction

Two-component signal transduction systems enable bacteria to sense, respond, and adapt to changes in their environment or in their intracellular state. Each two-component system consists of a sensor protein-histidine kinase (HK) and a response regulator (RR). In the prototypical two-component pathway, the sensor HK phosphorylates its own conserved His residue in response to a signal(s) in the environment. Subsequently, the phosphoryl group of HK is transferred onto a specific Asp residue on the RR. The activated RR can then effect changes in cellular physiology, often by regulating gene expression. Two-component pathways thus often enable cells to sense and respond to stimuli by inducing changes in transcription.
